Protein glycosylation in Colletotrichum trifolii

Class: Protein modification. Proteins placed by automatic annotation (unreviewed entries).

Member: UDP-N-acetylglucosamine--dolichyl-phosphate N-acetylglucosaminephosphotransferase (EC 2.7.8.15). Genes: ALG7 (CTRI78_v007141, A0A4R8RE75)
  a di-trans,poly-cis-dolichyl phosphate + UDP-N-acetyl-alpha-D-glucosamine = an N-acetyl-alpha-D-glucosaminyl-diphospho-di-trans,poly-cis-dolichol + UMP [RHEA:13289]
Member: dolichyldiphosphatase (EC 3.6.1.43). Genes: CTRI78_v001030 (A0A4R8RQM5)
  a di-trans,poly-cis-dolichyl diphosphate + H2O = a di-trans,poly-cis-dolichyl phosphate + phosphate + H(+) [RHEA:14385]
Member: dolichyl-phosphate-mannose--protein mannosyltransferase (EC 2.4.1.109). Genes: PMT2 (CTRI78_v009066, A0A4R8QVP5), PMT4 (CTRI78_v000856, A0A4R8RR98)
  a di-trans,poly-cis-dolichyl beta-D-mannosyl phosphate + L-seryl-[protein] = 3-O-(alpha-D-mannosyl)-L-seryl-[protein] + a di-trans,poly-cis-dolichyl phosphate + H(+) [RHEA:17377]
  a di-trans,poly-cis-dolichyl beta-D-mannosyl phosphate + L-threonyl-[protein] = 3-O-(alpha-D-mannosyl)-L-threonyl-[protein] + a di-trans,poly-cis-dolichyl phosphate + H(+) [RHEA:53396]
Member: dolichyl-phosphate beta-D-mannosyltransferase (EC 2.4.1.83). Genes: Dpm1 (CTRI78_v002883, A0A4V3HWW4)
  a di-trans,poly-cis-dolichyl phosphate + GDP-alpha-D-mannose = a di-trans,poly-cis-dolichyl beta-D-mannosyl phosphate + GDP [RHEA:21184]
Member: dolichyl-diphosphooligosaccharide--protein glycotransferase (EC 2.4.99.18). Genes: stt3 (CTRI78_v003465, A0A4R8RJD5)
  a di-trans,poly-cis-dolichyl diphosphooligosaccharide + L-asparaginyl-[protein] = N(4)-(oligosaccharide-(1->4)-N-acetyl-beta-D-glucosaminyl-(1->4)-N-acetyl-beta-D-glucosaminyl)-L-asparaginyl-[protein] + a di-trans,poly-cis-dolichyl diphosphate + H(+) [RHEA:22980]
Member: GDP-Man:Man2GlcNAc2-PP-dolichol alpha-1,6-mannosyltransferase (EC 2.4.1.257); GDP-Man:Man1GlcNAc2-PP-dolichol alpha-1,3-mannosyltransferase (EC 2.4.1.132). Genes: alg-2 (CTRI78_v002927, A0A4R8RT03)
  an alpha-D-Man-(1->3)-beta-D-Man-(1->4)-beta-D-GlcNAc-(1->4)-alpha-D-GlcNAc-diphospho-di-trans,poly-cis-dolichol + GDP-alpha-D-mannose = an alpha-D-Man-(1->3)-[alpha-D-Man-(1->6)]-beta-D-Man-(1->4)-beta-D-GlcNAc-(1->4)-alpha-D-GlcNAc-diphospho-di-trans,poly-cis-dolichol + GDP + H(+) [RHEA:29519]
  a beta-D-Man-(1->4)-beta-D-GlcNAc-(1->4)-alpha-D-GlcNAc-diphospho-di-trans,poly-cis-dolichol + GDP-alpha-D-mannose = an alpha-D-Man-(1->3)-beta-D-Man-(1->4)-beta-D-GlcNAc-(1->4)-alpha-D-GlcNAc-diphospho-di-trans,poly-cis-dolichol + GDP + H(+) [RHEA:29515]
Member: GDP-Man:Man3GlcNAc2-PP-dolichol alpha-1,2-mannosyltransferase (EC 2.4.1.131). Genes: alg-11 (CTRI78_v005385, A0A4R8REU6)
  an alpha-D-Man-(1->3)-[alpha-D-Man-(1->6)]-beta-D-Man-(1->4)-beta-D-GlcNAc-(1->4)-alpha-D-GlcNAc-diphospho-di-trans,poly-cis-dolichol + 2 GDP-alpha-D-mannose = an alpha-D-Man-(1->2)-alpha-D-Man-(1->2)-alpha-D-Man-(1->3)-[alpha-D-Man-(1->6)]-beta-D-Man-(1->4)-beta-D-GlcNAc-(1->4)-alpha-D-GlcNAc-diphospho-di-trans,poly-cis-dolichol + 2 GDP + 2 H(+) [RHEA:29523]
Member: dolichyl-P-Man:Man5GlcNAc2-PP-dolichol alpha-1,3-mannosyltransferase (EC 2.4.1.258). Genes: alg-3 (CTRI78_v010023, A0A4R8QP54)
  an alpha-D-Man-(1->2)-alpha-D-Man-(1->2)-alpha-D-Man-(1->3)-[alpha-D-Man-(1->6)]-beta-D-Man-(1->4)-beta-D-GlcNAc-(1->4)-alpha-D-GlcNAc-diphospho-di-trans,poly-cis-dolichol + a di-trans,poly-cis-dolichyl beta-D-mannosyl phosphate = an alpha-D-Man-(1->2)-alpha-D-Man-(1->2)-alpha-D-Man-(1->3)-[alpha-D-Man-(1->3)-alpha-D-Man-(1->6)]-beta-D-Man-(1->4)-beta-D-GlcNAc-(1->4)-alpha-D-GlcNAc-diphospho-di-trans,poly-cis-dolichol + a di-trans,poly-cis-dolichyl phosphate + H(+) [RHEA:29527]
Member: dolichyl-P-Man:Man7GlcNAc2-PP-dolichol alpha-1,6-mannosyltransferase (EC 2.4.1.260). Genes: Alg12 (CTRI78_v005488, A0A4R8RR10)
  an alpha-D-Man-(1->2)-alpha-D-Man-(1->2)-alpha-D-Man-(1->3)-[alpha-D-Man-(1->2)-alpha-D-Man-(1->3)-alpha-D-Man-(1->6)]-beta-D-Man-(1->4)-beta-D-GlcNAc-(1->4)-alpha-D-GlcNAc-diphospho-di-trans,poly-cis-dolichol + a di-trans,poly-cis-dolichyl beta-D-mannosyl phosphate = an alpha-D-Man-(1->2)-alpha-D-Man-(1->2)-alpha-D-Man-(1->3)-[alpha-D-Man-(1->2)-alpha-D-Man-(1->3)-[alpha-D-Man-(1->6)]-alpha-D-Man-(1->6)]-beta-D-Man-(1->4)-beta-D-GlcNAc-(1->4)-alpha-D-GlcNAc-diphospho-di-trans,poly-cis-dolichol + a di-trans,poly-cis-dolichyl phosphate + H(+) [RHEA:29535]
Member: dolichyl-P-Glc:Glc2Man9GlcNAc2-PP-dolichol alpha-1,2-glucosyltransferase (EC 2.4.1.256). Genes: ALG10 (CTRI78_v011635, A0A4R8Q712)
  an alpha-D-Glc-(1->3)-alpha-D-Glc-(1->3)-alpha-D-Man-(1->2)-alpha-D-Man-(1->2)-alpha-D-Man-(1->3)-[alpha-D-Man-(1->2)-alpha-D-Man-(1->3)-[alpha-D-Man-(1->2)-alpha-D-Man-(1->6)]-alpha-D-Man-(1->6)]-beta-D-Man-(1->4)-beta-D-GlcNAc-(1->4)-alpha-D-GlcNAc-diphospho-di-trans,poly-cis-dolichol + a di-trans,poly-cis-dolichyl beta-D-glucosyl phosphate = a alpha-D-Glc-(1->2)-alpha-D-Glc-(1->3)-alpha-D-Glc-(1->3)-alpha-D-Man-(1->2)-alpha-D-Man-(1->2)-alpha-D-Man-(1->3)-[alpha-D-Man-(1->2)-alpha-D-Man-(1->3)-[alpha-D-Man-(1->2)-alpha-D-Man-(1->6)]-alpha-D-Man-(1->6)]-beta-D-Man-(1->4)-beta-D-GlcNAc-(1->4)-alpha-D-GlcNAc-diphospho-di-trans,poly-cis-dolichol + a di-trans,poly-cis-dolichyl phosphate + H(+) [RHEA:29543]
Member: dolichyl-P-Glc:Glc1Man9GlcNAc2-PP-dolichol alpha-1,3-glucosyltransferase (EC 2.4.1.265). Genes: ALG8 (CTRI78_v003708, A0A4R8RIW1)
  an alpha-D-Glc-(1->3)-alpha-D-Man-(1->2)-alpha-D-Man-(1->2)-alpha-D-Man-(1->3)-[alpha-D-Man-(1->2)-alpha-D-Man-(1->3)-[alpha-D-Man-(1->2)-alpha-D-Man-(1->6)]-alpha-D-Man-(1->6)]-beta-D-Man-(1->4)-beta-D-GlcNAc-(1->4)-alpha-D-GlcNAc-diphospho-di-trans,poly-cis-dolichol + a di-trans,poly-cis-dolichyl beta-D-glucosyl phosphate = an alpha-D-Glc-(1->3)-alpha-D-Glc-(1->3)-alpha-D-Man-(1->2)-alpha-D-Man-(1->2)-alpha-D-Man-(1->3)-[alpha-D-Man-(1->2)-alpha-D-Man-(1->3)-[alpha-D-Man-(1->2)-alpha-D-Man-(1->6)]-alpha-D-Man-(1->6)]-beta-D-Man-(1->4)-beta-D-GlcNAc-(1->4)-alpha-D-GlcNAc-diphospho-di-trans,poly-cis-dolichol + a di-trans,poly-cis-dolichyl phosphate + H(+) [RHEA:31307]
Member: ditrans,polycis-polyprenyl diphosphate synthase [(2E,6E)-farnesyl diphosphate specific] (EC 2.5.1.87). Genes: NUS1 (CTRI78_v000881, A0A4R8RR13)
  n isopentenyl diphosphate + (2E,6E)-farnesyl diphosphate = a di-trans,poly-cis-polyprenyl diphosphate + n diphosphate [RHEA:53008]
Member: dolichyl-phosphate-mannose--protein mannosyltransferase (EC 2.4.1.109). Genes: PMT1 (CTRI78_v000099, A0A4R8RTD2)
  a di-trans,poly-cis-dolichyl beta-D-mannosyl phosphate + L-threonyl-[protein] = 3-O-(alpha-D-mannosyl)-L-threonyl-[protein] + a di-trans,poly-cis-dolichyl phosphate + H(+) [RHEA:53396]
  a di-trans,poly-cis-dolichyl beta-D-mannosyl phosphate + L-seryl-[protein] = 3-O-(alpha-D-mannosyl)-L-seryl-[protein] + a di-trans,poly-cis-dolichyl phosphate + H(+) [RHEA:17377]
Member: mannosyl-oligosaccharide 1,2-alpha-mannosidase (EC 3.2.1.113). Genes: MNS1-0 (CTRI78_v004693, A0A4R8RNK8)
  N(4)-(alpha-D-Man-(1->2)-alpha-D-Man-(1->2)-alpha-D-Man-(1->3)-[alpha-D-Man-(1->2)-alpha-D-Man-(1->3)-[alpha-D-Man-(1->2)-alpha-D-Man-(1->6)]-alpha-D-Man-(1->6)]-beta-D-Man-(1->4)-beta-D-GlcNAc-(1->4)-beta-D-GlcNAc)-L-asparaginyl-[protein] (N-glucan mannose isomer 9A1,2,3B1,2,3) + 4 H2O = N(4)-(alpha-D-Man-(1->3)-[alpha-D-Man-(1->3)-[alpha-D-Man-(1->6)]-alpha-D-Man-(1->6)]-beta-D-Man-(1->4)-beta-D-GlcNAc-(1->4)-beta-D-GlcNAc)-L-asparaginyl-[protein] (N-glucan mannose isomer 5A1,2) + 4 beta-D-mannose [RHEA:56008]
  N(4)-(alpha-D-Man-(1->2)-alpha-D-Man-(1->2)-alpha-D-Man-(1->3)-[alpha-D-Man-(1->3)-[alpha-D-Man-(1->2)-alpha-D-Man-(1->6)]-alpha-D-Man-(1->6)]-beta-D-Man-(1->4)-beta-D-GlcNAc-(1->4)-beta-D-GlcNAc)-L-asparaginyl-[protein] (N-glucan mannose isomer 8A1,2,3B1,3) + 3 H2O = N(4)-(alpha-D-Man-(1->3)-[alpha-D-Man-(1->3)-[alpha-D-Man-(1->6)]-alpha-D-Man-(1->6)]-beta-D-Man-(1->4)-beta-D-GlcNAc-(1->4)-beta-D-GlcNAc)-L-asparaginyl-[protein] (N-glucan mannose isomer 5A1,2) + 3 beta-D-mannose [RHEA:56028]
Member: polyprenal reductase (EC 1.3.1.94). Genes: CTRI78_v007377 (A0A4R8R6Y2)
  a di-trans,poly-cis-dolichal + NADP(+) = a di-trans,poly-cis-polyprenal + NADPH + H(+) [RHEA:80727]
Other members. Genes: Man1b1-0 (CTRI78_v010793, A0A4R8QIF8), SWP1 (CTRI78_v009429, A0A4R8QQP9), alg9 (CTRI78_v008947, A0A4R8QXL7), Man1b1-1 (CTRI78_v007690, A0A4R8R216), gpt1 (CTRI78_v007554, A0A4R8R9M0), MNS2 (CTRI78_v006718, A0A4R8RGF4), DPM3 (CTRI78_v003892, A0A4R8RIA7), mnl1 (CTRI78_v003230, A0A4R8RJV0), Man1a1 (CTRI78_v003238, A0A4R8RKD3), alg6 (CTRI78_v005507, A0A4R8RLF4), wbp1 (CTRI78_v004185, A0A4R8RMA2), MAN1B1 (CTRI78_v005121, A0A4R8RMD1), MNS1-1 (CTRI78_v000211, A0A4R8RW61), dad1 (CTRI78_v000795, A0A4R8S0H2), MNS1-2 (CTRI78_v000679, A0A4R8S0S2), dpm2-1 (CTRI78_v002296, A0A4V3HX21), OST1B (CTRI78_v000751, A0A4V6QF23)
